Lipoprotein biosynthesis (signal peptide cleavage) in Marinobacter similis

Class: Protein modification. Proteins placed by automatic annotation (unreviewed entries).

Other members. Genes: lspA (AU14_14100, W5YKE6), lspA (AU14_18345, W5YL80)
